# Phytohormones > auxin > perception and signal transduction > TPL-type transcriptional repressor

Organism: Arabidopsis thaliana
Source: MapMan bin assignment (Mercator4 X4, Ensembl Plants 39)

Genes assigned to this bin (5):
TPL, TPR1, TPR2, TPR3, WSIP2

Identifier: 11.2.2.2
Parent bin: Phytohormones > auxin > perception and signal transduction
